Glutathione biosynthesis in Sporormia fimetaria CBS 119925

Class: Sulfur metabolism. Proteins placed by automatic annotation (unreviewed entries).

Sub-pathway: glutathione from L-cysteine and L-glutamate
Step 2 of 2: glutathione synthase (EC 6.3.2.3). Genes: M011DRAFT_517506 (A0A6A6VMH5)
  gamma-L-glutamyl-L-cysteine + glycine + ATP = glutathione + ADP + phosphate + H(+) [RHEA:13557]

Not placed at a step:
Other members. Genes: M011DRAFT_487389 (A0A6A6VAC6), M011DRAFT_421338 (A0A6A6VEB6)
